Pathway: Acarbose and validamycin biosynthesis - Pseudodesulfovibrio nedwellii
KEGG pathway pnw00525
Organism: Pseudodesulfovibrio nedwellii (Prokaryotes > Bacteria > Thermodesulfobacteriota > Pseudodesulfovibrio)
Genes are placed on KEGG's reference pathway by orthology. The organism may not use every step.
Class: Metabolism > Biosynthesis of other secondary metabolites

Reactions
D-Glucose 1-phosphate => dTDP-glucose. dTTP + D-Glucose 1-phosphate <=> Diphosphate + dTDP-glucose (R02328, EC 2.7.7.24). Catalysed by glucose-1-phosphate thymidylyltransferase: rmlA (SYK_09120).
dTDP-glucose => dTDP-4-oxo-6-deoxy-D-glucose. dTDP-glucose <=> dTDP-4-oxo-6-deoxy-D-glucose + H2O (R06513, EC 4.2.1.46). Catalysed by dTDP-glucose 4,6-dehydratase: rfbB (SYK_08780).
